Organism: Stappia albiluteola. Proteins placed by automatic annotation (unreviewed entries).

Sub-pathway: sulfite from sulfate
Step 1 of 3: sulfate adenylyltransferase (EC 2.7.7.4). Genes: cysD (H2509_01550, A0A839A9J7)
  sulfate + ATP + H(+) = adenosine 5'-phosphosulfate + diphosphate [RHEA:18133]
Step 1 of 3: sulfate adenylyltransferase (EC 2.7.7.4); adenylyl-sulfate kinase (EC 2.7.1.25). Genes: cysN (H2509_01545, A0A839A9T7)
  sulfate + ATP + H(+) = adenosine 5'-phosphosulfate + diphosphate [RHEA:18133]
  adenosine 5'-phosphosulfate + ATP = 3'-phosphoadenylyl sulfate + ADP + H(+) [RHEA:24152]

Pathway: hydrogen sulfide biosynthesis (sulfur metabolism) in Stappia albiluteola.
